MapMan bin: Coenzyme metabolism > chlorophyll metabolism > chlorophyll homeostasis > regulatory factor (BCM)
Species: Sorghum bicolor
Database: MapMan bin assignment (PLAZA 5.0)
Identifier: 7.13.3.1
Parent bin: Coenzyme metabolism > chlorophyll metabolism > chlorophyll homeostasis

Genes assigned to this bin (1):
- LOC8075930 (uncharacterized LOC8075930)
